Pathway: Viral myocarditis - Canis lupus familiaris (dog)
KEGG pathway cfa05416
Organism: Canis lupus familiaris (dog) (Eukaryotes > Animals > Mammals > Carnivora)
Projected from a reference pathway through KEGG orthologs, so not all of it need apply to this organism.
Class: Human Diseases > Cardiovascular disease

Myocarditis is a cardiac disease associated with inflammation and injury of the myocardium. It results from various etiologies, both noninfectious and infectious, but coxsackievirus B3 (CVB3) is still considered the dominant etiological agent. Myocarditis may be caused by direct cytopathic effects of virus, a pathologic immune response to persistent virus, or autoimmunity triggered by the viral infection. The virus enters the myocyte through internalization of the coxsackie-adenoviral receptor (CAR) and its coreceptor, decay-accelerating factor (DAF). Viral proteases cleave various proteins in the host cell. One example is viral protease 2A, which cleaves eukaryote initiation factor 4G (eIF4G) and the dystrophin protein, resulting in a complete shutdown of cap-dependent RNA translation and cytoskeletal destruction in infected cardiomyocytes, respectively. CVB3 also cleaves the member of the Bcl-2 family Bid, leading to apoptosis. CVB3 infection also induces the cleavage of cyclin D protein through a proteasome-dependent pathway, leading to the host cell-growth arrest. Viral infection and necrosis of myocytes may lead to the release of intracellular antigens, resulting in activation of self-reactive T cells. CVB infection is a significant cause of dilated cardiomyopathy (DCM) as well as myocarditis. Epidemiologically, myocarditis underlies a significant portion of patients with DCM.

Interactions and regulation (reference wiring, genes placed by orthology):
* LAMA2/LAMA1 binds DAG1.
* DAG1 binds DAG1.
* DAG1 binds DMD (missing interaction).
* DAG1 binds the complex of SGCD + SGCG/SGCZ + SGCB + SGCA/SGCE.
* DMD binds ACTB/ACTG1 (missing interaction).
* 100856137 [MHC2] group (100856137 [MHC2], DLA-DRB1, DLA-DOA, DLA-DRA, DLA-DMA, DLA-DOB, DLA-DMB) activates uncharacterized LOC490595/uncharacterized LOC609004/480788 [TRBV].
* CD55 indirectly activates FYN and ABL1/ABL2.
* FYN activates CAV1 by phosphorylation.
* ABL1/ABL2 activates RAC1/RAC2/RAC3.
* SSPN binds the complex of SGCD + SGCG/SGCZ + SGCB + SGCA/SGCE.
* CAV3 binds NOS1.
* NOS1 binds the complex of SNTA1/SNTB2/SNTB1 + DTNA + DMD.
* CD40LG activates CD40.
* DLA88 group (DLA88, DLA-64, DLA-79, DLA-12, 100685196 [MHC1]) activates uncharacterized LOC490595/uncharacterized LOC609004/480788 [TRBV].
* CD80/CD86 activates CD28.
* ICAM1 activates ITGAL/ITGB2.
* CASP8 activates BID.
* BID indirectly activates CYCS/100689004 [CYC].
* CYCS/100689004 [CYC] activates CASP9.
* CASP9 activates CASP3.

Genes:
* CASP3 (403567): caspase-3 isoform X2 [K02187; EC 3.4.22.56]
* CD40 (403469): tumor necrosis factor receptor superfamily member 5 precursor [K03160]
* CD40LG (403468): CD40 ligand [K03161]
* EIF4G1 (100688785): eukaryotic translation initiation factor 4 gamma, 1 [K03260]
* EIF4G2 (100855511): eukaryotic translation initiation factor 4 gamma 2 isoform X1 [K03260]
* EIF4G3 (478202): eukaryotic translation initiation factor 4 gamma, 3 [K03260]
* CD55 (609307): complement decay-accelerating factor isoform X2 [K04006]
* RAC1 (403955): ras-related C3 botulinum toxin substrate 1 precursor [K04392]
* CASP8 (488473): caspase-8 [K04398; EC 3.4.22.61]
* CASP9 (487432): caspase-9 [K04399; EC 3.4.22.62]
* CCND1 (449028): G1/S-specific cyclin-D1 [K04503]
* BID (100683675): BH3-interacting domain death agonist isoform X1 [K04726]
* CD80 (403765): T-lymphocyte activation antigen CD80 precursor [K05412]
* CD86 (403764): T-lymphocyte activation antigen CD86 precursor [K05413]
* LAMA2 (100683420): laminin subunit alpha-2 isoform X1 [K05637]
* LAMA1 (102156629): laminin subunit alpha-1 [K05637]
* ACTB (403580): actin, cytoplasmic 1 [K05692]
* ACTG1 (442937): actin, gamma 1 [K05692]
* ACTG1 (475923): actin, cytoplasmic 2 [K05692]
* FYN (475032): tyrosine-protein kinase Fyn isoform X2 [K05703; EC 2.7.10.2]
* ITGAL (489905): integrin alpha-L isoform X2 [K05718]
* DAG1 (476623): dystroglycan precursor [K06265]
* CAV1 (403980): caveolin-1 [K06278]
* ITGB2 (403770): integrin beta-2 isoform X1 [K06464]
* CD28 (403646): CD28 molecule [K06470]
* ICAM1 (403975): intercellular adhesion molecule 1 precursor [K06490]
* ABL1 (491292): tyrosine-protein kinase ABL1 isoform X2 [K06619; EC 2.7.10.2]
* 100685196: DLA class I histocompatibility antigen, A9/A9 alpha chain-like [K06751]
* DLA88 (474836): MHC class I DLA-88 precursor [K06751]
* DLA-64 (474838): MHC class I DLA-64 precursor [K06751]
* DLA-79 (483594): MHC class Ib precursor [K06751]
* DLA-12 (541592): MHC class I DLA-12 precursor [K06751]
* 100856137: HLA class II histocompatibility antigen, DQ beta 2 chain isoform X1 [K06752]
* DLA-DRB1 (474860): DLA class II histocompatibility antigen, DR-1 beta chain precursor [K06752]
* DLA-DOA (474869): HLA class II histocompatibility antigen, DO alpha chain-like precursor [K06752]
* DLA-DRA (481731): MHC class II DR alpha chain precursor [K06752]
* DLA-DMA (481732): major histocompatibility complex, class II, DM alpha precursor [K06752]
* DLA-DOB (607786): major histocompatibility complex, class II, DO beta precursor [K06752]
* DLA-DMB (607827): major histocompatibility complex, class II, DM beta precursor [K06752]
* CXADR (403772): coxsackievirus and adenovirus receptor isoform X3 [K06788]
* 111097183: LOW QUALITY PROTEIN: immunoglobulin gamma-1 heavy chain-like isoform X1 [K06856]
* uncharacterized LOC607427 (607427): K06856 immunoglobulin heavy chain [K06856]
* PRF1 (489030): perforin-1 precursor [K07818]
* RAC2 (481271): ras-related C3 botulinum toxin substrate 2 [K07860]
* RAC3 (106559217): ras-related C3 botulinum toxin substrate 3 isoform X1 [K07861]
* 100689004: cytochrome c [K08738]
* CYCS (475258): cytochrome c [K08738]
* ABL2 (480052): tyrosine-protein kinase ABL2 isoform X4 [K08887; EC 2.7.10.2]
* DMD (606758): dystrophin [K10366]
* uncharacterized LOC490595 (490595): K10784 T cell receptor alpha chain V region [K10784]
* 480788: T-cell receptor beta chain T17T-22-like; K10785 T-cell receptor beta chain V region [K10785]
* uncharacterized LOC609004 (609004): K10785 T-cell receptor beta chain V region [K10785]
* SGCD (612079): delta-sarcoglycan [K12563]
* SGCG (486043): gamma-sarcoglycan [K12564]
* SGCA (609265): alpha-sarcoglycan [K12565]
* SGCB (611066): beta-sarcoglycan [K12566]
* CAV3 (484671): caveolin-3 [K12959]
* NOS1 (477498): nitric oxide synthase, brain [K13240; EC 1.14.13.39]
* MYH7 (403807): myosin-7 [K17751]
* SSPN (100684937): sarcospan [K22194]
* SNTA1 (485837): alpha-syntrophin [K24063]
* SNTB2 (479675): beta-syntrophin [K24064]
* SNTB1 (482030): beta-syntrophin [K24064]
* DTNA (490488): dystrobrevin alpha [K26998]
* SGCE (475233): epsilon-sarcoglycan [K27061]
* SGCZ (482890): zeta-sarcoglycan [K27062]
